Pathway: beta-Alanine metabolism - Candidatus Nitrospira inopinata
KEGG pathway nio00410
Organism: Candidatus Nitrospira inopinata (Prokaryotes > Bacteria > Nitrospirota > Nitrospira)
The steps and any description are KEGG's general ones. This genome's genes are matched to them by orthology.
Class: Metabolism > Metabolism of other amino acids

[Reactions]
* beta-Alanine => Pantothenate. ATP + (R)-Pantoate + beta-Alanine <=> AMP + Diphosphate + Pantothenate (R02473, EC 6.3.2.1). Catalysed by pantoate--beta-alanine ligase: panC (NITINOP_1233).
* L-Aspartate => beta-Alanine. L-Aspartate <=> beta-Alanine + CO2 (R00489, EC 4.1.1.11). Catalysed by aspartate 1-decarboxylase: panD (NITINOP_2369).
